2-deoxy-D-ribose 1-phosphate degradation in Natronincola peptidivorans

Class: Carbohydrate degradation. Proteins placed by automatic annotation (unreviewed entries).

Sub-pathway: D-glyceraldehyde 3-phosphate and acetaldehyde from 2-deoxy-alpha-D-ribose 1-phosphate
Step 2 of 2: deoxyribose-phosphate aldolase (EC 4.1.2.4). Genes: deoC (SAMN05660297_00061, A0A1H9Y6G8)
  2-deoxy-D-ribose 5-phosphate = D-glyceraldehyde 3-phosphate + acetaldehyde [RHEA:12821]
